L-phenylalanine degradation in Ferrimonas sediminum

Class: Amino-acid degradation. Proteins placed by automatic annotation (unreviewed entries).

Sub-pathway: acetoacetate and fumarate from L-phenylalanine
Step 1 of 6: phenylalanine 4-monooxygenase (EC 1.14.16.1). Genes: SAMN04488540_12512 (A0A1G9ASU0)
  (6R)-L-erythro-5,6,7,8-tetrahydrobiopterin + L-phenylalanine + O2 = (4aS,6R)-4a-hydroxy-L-erythro-5,6,7,8-tetrahydrobiopterin + L-tyrosine [RHEA:20273]
